Isoleucine, leucine, valine biosynthesis in Thermobacillus composti KWC4

Genome GCF_000227705.2 (Bacilli); 10 of 11 orthologous groups present.

- IlvA, Threonine deaminase (COG1171; EC 4.3.1.19): THECO_RS02605 (WP_015253510.1, 422 aa)
- IlvB, Acetolactate synthase large subunit (COG0028; EC 2.2.1.6): THECO_RS04900 (WP_015253952.1, 579 aa)
- IlvH, Acetolactate synthase small subunit (COG0440; EC 2.2.1.6): THECO_RS04905 (WP_015253953.1, 161 aa)
- IlvC, Ketol-acid reductoisomerase (COG0059; EC 1.1.1.86): THECO_RS04910 (WP_015253954.1, 330 aa)
- IlvD, Dihydroxyacid dehydratase (COG0129; EC 4.2.1.9): THECO_RS02080 (WP_015253412.1, 682 aa), THECO_RS12070 (WP_041853894.1, 556 aa)
- LeuA, Isopropylmalate synthase (COG0119; EC 2.3.3.13): THECO_RS02005 (WP_015253397.1, 310 aa), THECO_RS04915 (WP_015253955.1, 514 aa), THECO_RS05025 (WP_015253976.1, 319 aa), THECO_RS07015 (WP_015254350.1, 537 aa), THECO_RS14585 (WP_041853934.1, 515 aa)
- LeuC, 3-isopropylmalate dehydratase large subunit (COG0065; EC 4.2.1.33): THECO_RS08765 (WP_015254675.1, 472 aa)
- LeuD, 3-isopropylmalate dehydratase small subunit (COG0066; EC 4.2.1.33): THECO_RS08760 (WP_015254674.1, 199 aa)
- IlvE, Branched-chain amino acid aminotransferase (COG0115; EC 2.6.1.42): THECO_RS08175 (WP_015254560.1, 361 aa), THECO_RS12305 (WP_015255373.1, 293 aa), THECO_RS17820 (WP_015256407.1, 300 aa)
- AspB, Alanine aminotransferase (COG0436; EC 2.6.1.2): THECO_RS05395 (WP_015254046.1, 405 aa), THECO_RS05470 (WP_015254061.1, 435 aa), THECO_RS05815 (WP_157373532.1, 200 aa), THECO_RS08790 (WP_015254680.1, 397 aa), THECO_RS11185 (WP_015255149.1, 411 aa)
Not found in this genome: TyrB (COG1448)
